# Steroid degradation - Christiangramia forsetii
KEGG pathway gfo00984
Organism: Christiangramia forsetii (Prokaryotes > Bacteria > Bacteroidota > Christiangramia)
Derived from the reference map by orthology, which does not show that the pathway is active here.
Class: Metabolism > Xenobiotics biodegradation and metabolism

## Reactions
- 3-[(3aS,4S,5R,7aS)-5-Hydroxy-7a-methyl-1-oxooctahydro-1H-inden-4-yl]-3-oxopropanoyl-CoA => Acetyl-CoA + (3aS,4S,5R,7aS)-5-Hydroxy-7a-methyl-1-oxooctahydro-1H-indene-4-carboxyl-CoA. 3-[(3aS,4S,5R,7aS)-5-Hydroxy-7a-methyl-1-oxooctahydro-1H-inden-4-yl]-3-oxopropanoyl-CoA + CoA <=> (3aS,4S,5R,7aS)-5-Hydroxy-7a-methyl-1-oxooctahydro-1H-indene-4-carboxyl-CoA + Acetyl-CoA (R13479, EC 2.3.1.16). Catalysed by acetyl-CoA acyltransferase: fadA (GFO_1045).
- 9-Carboxy-6-methyl-3,7-dioxononanoyl-CoA => Acetyl-CoA + 7-Carboxy-4-methyl-5-oxoheptanoyl-CoA. 9-Carboxy-6-methyl-3,7-dioxononanoyl-CoA + CoA <=> 7-Carboxy-4-methyl-5-oxoheptanoyl-CoA + Acetyl-CoA (R13483, EC 2.3.1.16). Catalysed by acetyl-CoA acyltransferase: fadA.
- 3,24-Dioxocholest-4-en-26-oyl-CoA => Propanoyl-CoA + 3-Oxochol-4-en-24-oyl-CoA. 3,24-Dioxocholest-4-en-26-oyl-CoA + CoA <=> 3-Oxochol-4-en-24-oyl-CoA + Propanoyl-CoA (R13467, EC 2.3.1.16). Catalysed by acetyl-CoA acyltransferase: fadA.
- 3,22-Dioxochol-4-en-24-oyl-CoA => Acetyl-CoA + 3-Oxopregnene-20-carboxyl-CoA. 3,22-Dioxochol-4-en-24-oyl-CoA + CoA <=> 3-Oxopregnene-20-carboxyl-CoA + Acetyl-CoA (R13471, EC 2.3.1.16). Catalysed by acetyl-CoA acyltransferase: fadA.
